Amino sugar and nucleotide sugar metabolism - Chlamydia psittaci 6BC
KEGG pathway chp00520
Organism: Chlamydia psittaci 6BC (Prokaryotes > Bacteria > Chlamydiota > Chlamydia)
Projected from a reference pathway through KEGG orthologs, so not all of it need apply to this organism.
Only part of this genome's gene assignments is listed here.
Class: Metabolism > Glycan biosynthesis and metabolism

## UDP-GlcNAc biosynthesis, prokaryotes, Fru-6P => UDP-GlcNAc (module M00909, complete in this genome)
Step 1: D-Fructose 6-phosphate => D-Glucosamine 6-phosphate. L-Glutamine + D-Fructose 6-phosphate <=> L-Glutamate + D-Glucosamine 6-phosphate (R00768, EC 2.6.1.16). Catalysed by glutamine---fructose-6-phosphate transaminase (isomerizing): glmS (CPSIT_0837).
Step 2: D-Glucosamine 6-phosphate <=> alpha-D-Glucosamine 1-phosphate. alpha-D-Glucosamine 1-phosphate <=> D-Glucosamine 6-phosphate (R02060, EC 5.4.2.10). Catalysed by phosphoglucosamine mutase: glmM (CPSIT_0838).
Step 3: alpha-D-Glucosamine 1-phosphate => N-Acetyl-alpha-D-glucosamine 1-phosphate. Acetyl-CoA + alpha-D-Glucosamine 1-phosphate <=> CoA + N-Acetyl-alpha-D-glucosamine 1-phosphate (R05332, EC 2.3.1.157). Catalysed by glucosamine-1-phosphate N-acetyltransferase: CPSIT_1068.
Step 4: N-Acetyl-alpha-D-glucosamine 1-phosphate => UDP-N-acetyl-alpha-D-glucosamine. UTP + N-Acetyl-alpha-D-glucosamine 1-phosphate <=> Diphosphate + UDP-N-acetyl-alpha-D-glucosamine (R00416, EC 2.7.7.23). Catalysed by UDP-N-acetylglucosamine/UDP-N-acetylgalactosamine diphosphorylase: CPSIT_0965.

## UDP-MurNAc biosynthesis, Fru-6P => UDP-MurNAc (module M00995, partly present)
Step 1: D-Fructose 6-phosphate => D-Glucosamine 6-phosphate. Reaction R00768 (glmS), as in step 1 of module M00909.
Step 2: D-Glucosamine 6-phosphate <=> alpha-D-Glucosamine 1-phosphate. Reaction R02060 (glmM), as in step 2 of module M00909.
Step 3: alpha-D-Glucosamine 1-phosphate => N-Acetyl-alpha-D-glucosamine 1-phosphate. Reaction R05332 (CPSIT_1068), as in step 3 of module M00909.
Step 4: N-Acetyl-alpha-D-glucosamine 1-phosphate => UDP-N-acetyl-alpha-D-glucosamine. Reaction R00416 (CPSIT_0965), as in step 4 of module M00909.
Step 5: UDP-N-acetyl-alpha-D-glucosamine => UDP-N-acetyl-3-(1-carboxyvinyl)-D-glucosamine. Phosphoenolpyruvate + UDP-N-acetyl-alpha-D-glucosamine <=> UDP-N-acetyl-3-(1-carboxyvinyl)-D-glucosamine + Orthophosphate (R00660, EC 2.5.1.7). Catalysed by UDP-N-acetylglucosamine 1-carboxyvinyltransferase: murA (CPSIT_0193).
Step 6: UDP-N-acetyl-3-(1-carboxyvinyl)-D-glucosamine => UDP-N-acetylmuramate. UDP-N-acetylmuramate + NAD+ <=> UDP-N-acetyl-3-(1-carboxyvinyl)-D-glucosamine + NADH + H+ (R03191, EC 1.3.1.98). Catalysed by UDP-N-acetylmuramate dehydrogenase: murB (CPSIT_0821). Alternatively: UDP-N-acetylmuramate + NADP+ <=> UDP-N-acetyl-3-(1-carboxyvinyl)-D-glucosamine + NADPH + H+ (R03192, EC 1.3.1.98). Catalysed by UDP-N-acetylmuramate dehydrogenase: murB.

## Further reactions
  N-Acetyl-alpha-D-galactosamine 1-phosphate <=> UDP-N-acetyl-D-galactosamine. UTP + N-Acetyl-alpha-D-galactosamine 1-phosphate <=> Diphosphate + UDP-N-acetyl-D-galactosamine (R10183, EC 2.7.7.83). Catalysed by UDP-N-acetylglucosamine/UDP-N-acetylgalactosamine diphosphorylase: CPSIT_0965.
  D-Mannose 6-phosphate <=> D-Mannose 1-phosphate (R01818, EC 5.4.2.8). Catalysed by phosphomannomutase: CPSIT_0373.
  alpha-D-Glucose 6-phosphate <=> beta-D-Fructose 6-phosphate (R02740, EC 5.3.1.9). Catalysed by glucose-6-phosphate isomerase: CPSIT_0781.
  alpha-D-Glucose 6-phosphate <=> D-Fructose 6-phosphate (R13199, EC 5.3.1.9). Catalysed by glucose-6-phosphate isomerase: CPSIT_0781.
  D-Glucose 1-phosphate <=> ADP-glucose. ATP + D-Glucose 1-phosphate <=> Diphosphate + ADP-glucose (R00948, EC 2.7.7.27). Catalysed by glucose-1-phosphate adenylyltransferase: glgC (CPSIT_0150).

## Modules complete in this genome
  UDP-GlcNAc biosynthesis, prokaryotes, Fru-6P => UDP-GlcNAc (M00909)
